fatty acid β-oxidation II (peroxisome)

Organism: Brassica rapa ssp. Pekinensis
Source: ChinesecabbageCyc enzyme list, placed on PMN pathways by enzyme name (computationally predicted pathway/genome database)

Reaction steps:
1. a 2,3,4-saturated fatty acid + coenzyme A + ATP => a 2,3,4-saturated fatty acyl CoA + diphosphate + AMP (EC 6.2.1; ACYLCOASYN-RXN)
   no enzyme is linked to this step in the database
2. a 2,3,4-saturated fatty acyl CoA + dioxygen => a (2E)-2-enoyl-CoA + hydrogen peroxide (EC 1.3.3.6; RXN-11026)
   enzyme: acyl-CoA oxidase, encoded by BRAA03G018520.3.5C, BRAA09G008720.3.5C, BRAA03G061180.3.5C, BRAA04G007990.3.5C, BRAA04G008000.3.5C, BRAA09G045010.3.5C, BRAA10G004980.3.5C, BRAA10G004990.3.5C, BRAA10G005020.3.5C, BRAA06G026760.3.5C, BRAA06G029710.3.5C, BRAA01G019800.3.5C
3. a (2E)-2-enoyl-CoA + H2O <=> a 2,3,4-saturated (3S)-3-hydroxyacyl-CoA (EC 4.2.1.17; ENOYL-COA-HYDRAT-RXN)
   enzyme: enoyl-CoA hydratase, encoded by BRAA03G033380.3.5C, BRAA09G020570.3.5C, BRAA03G055810.3.5C, BRAA09G062860.3.5C, BRAA05G039750.3.5C, BRAA01G008520.3.5C, BRAA01G041360.3.5C, BRAA01G042960.3.5C, BRAA08G019260.3.5C, BRAA08G034500.3.5C
4. a 2,3,4-saturated (3S)-3-hydroxyacyl-CoA + NAD+ <=> a 2,3,4-saturated 3-oxoacyl-CoA + NADH + H+ (EC 1.1.1.35; OHACYL-COA-DEHYDROG-RXN)
   no enzyme is linked to this step in the database
5. a 2,3,4-saturated 3-oxoacyl-CoA + coenzyme A => a 2,3,4-saturated fatty acyl CoA + acetyl-CoA (EC 2.3.1.16; KETOACYLCOATHIOL-RXN)
   enzyme: Acetyl-CoA C-acyltransferase, encoded by BRAA03G017550.3.5C, BRAA04G024940.3.5C, BRAA05G011750.3.5C, BRAA02G041590.3.5C, BRAA08G035240.3.5C

Genes (27): BRAA03G018520.3.5C, BRAA09G008720.3.5C, BRAA03G061180.3.5C, BRAA04G007990.3.5C, BRAA04G008000.3.5C, BRAA09G045010.3.5C, BRAA10G004980.3.5C, BRAA10G004990.3.5C, BRAA10G005020.3.5C, BRAA06G026760.3.5C, BRAA06G029710.3.5C, BRAA01G019800.3.5C, BRAA03G033380.3.5C, BRAA09G020570.3.5C, BRAA03G055810.3.5C, BRAA09G062860.3.5C, BRAA05G039750.3.5C, BRAA01G008520.3.5C, BRAA01G041360.3.5C, BRAA01G042960.3.5C, BRAA08G019260.3.5C, BRAA08G034500.3.5C, BRAA03G017550.3.5C, BRAA04G024940.3.5C, BRAA05G011750.3.5C, BRAA02G041590.3.5C, BRAA08G035240.3.5C

Identifier: PWY-5136
Synonyms: fatty acid β-oxidation II (plants)
Pathway class: Fatty Acid Degradation
Part of: superpathway of glyoxylate cycle and fatty acid degradation
Linked pathways: a (2E)-2-enoyl-CoA -> fatty acid β-oxidation III (unsaturated, odd number); a 2,3,4-saturated (3S)-3-hydroxyacyl-CoA -> unsaturated, even numbered fatty acid β-oxidation
Evidence in the reference record: computational

Summary (from the reference record of this pathway):
The major site for fatty acid β-oxidation in animal cells is the mitochondrion. In plant cells, on the other side, the major sites are the peroxisome and glyoxysome (a specialized peroxisome found only in germinating seeds). The mitochondrion is also active, but is most likely reponsible only for degradation of branched-chain fatty acids. Another major difference lies in the structure of the enzymes. In animal mitochondria each enzyme of β-oxidation is a separate soluble protein. In contrast, plant peroxisomes and glyoxysomes contain multifunctional proteins (MFP) that catalyze multiple steps of the pathway. The main biochemical difference between the animal and bacterial β-oxidation pathway (see fatty acid β-oxidation I (generic)) and the plant peroxisomal counterpart lies in the first step, which converts an acyl-CoA to a (2E)-2-enoyl-CoA. In bacteria or animal mitochondria, this reaction is catalyzed by acyl-CoA dehydrogenase. The electrons removed by the oxidation pass through the respiratory chain to oxygen, generating water as the final product. In plant peroxisomes, this reaction is catalyzed by short-chain acyl-CoA oxidase. The electrons pass directly to oxygen and produce hydrogen peroxide, which is immediately cleaved by peroxisomal catalases. It is still debated whether fatty acids are activated to acyl-CoAs prior or after their transportation into peroxisomes. Two peroxisomal acyl-CoA synthetases have been recently identified and characterized from Arabidopsis thaliana [PMID 12366803]. Both enzymes are able to activate the full spectrum of fatty acids naturally found in the seed, and both genes are strongly induced during seed germination. These observations suggest that the two peroxisomal enzymes are involved in the fatty acid β-oxidation pathway.
